Pathway: Drug metabolism - cytochrome P450 - Austrofundulus limnaeus (annual killifish)
KEGG pathway alim00982
Organism: Austrofundulus limnaeus (annual killifish) (Eukaryotes > Animals > Fishes > other Teleostei)
Projected from a reference pathway through KEGG orthologs, so not all of it need apply to this organism.
Class: Metabolism > Xenobiotics biodegradation and metabolism

## Reactions
* Morphine (BAN) => Morphine-3-glucuronide. Morphine + UDP-glucuronate <=> Morphine-3-glucuronide + UDP (R08262, EC 2.4.1.17). Catalysed by glucuronosyltransferase: ugt5d1 (106514153), 106514154, 106517931, 106521877, 106521878, 106523143, 106528914, 106528915.
* Morphine (BAN) => Morphine-6-glucuronide. Morphine + UDP-glucuronate <=> Morphine-6-glucuronide + UDP (R08263, EC 2.4.1.17). Catalysed by glucuronosyltransferase: ugt5d1, 106514154, 106517931, 106521877, 106521878, 106523143, 106528914, 106528915.
* Codeine (USP) => Codeine-6-glucuronide. UDP-glucuronate + Codeine <=> UDP + Codeine-6-glucuronide (R08261, EC 2.4.1.17). Catalysed by glucuronosyltransferase: ugt5d1, 106514154, 106517931, 106521877, 106521878, 106523143, 106528914, 106528915.
* Tamoxifen (INN) => Tamoxifen N-oxide. Tamoxifen + Oxygen + NADPH + H+ <=> Tamoxifen N-oxide + NADP+ + H2O (R08266, EC 1.14.13.8). Catalysed by dimethylaniline monooxygenase (N-oxide forming) / hypotaurine monooxygenase: 106525650, 106525651, 106534446.
* Aldophosphamide => 4-Glutathionyl cyclophosphamide. Aldophosphamide + Glutathione <=> 4-Glutathionyl cyclophosphamide + H2O (R08280, EC 2.5.1.18). Catalysed by glutathione S-transferase: mgst1 (106519973), 106521873, 106525860, gsta.1 (106528813), mgst3a (106529610), gstt1b (106530569), 106532066, 106532067, 106535069, 106535070, gstt2 (106536289), mgst3b (106536548); glutathione S-transferase kappa 1: gstk1 (106511373).
* Aldophosphamide => Alcophosphamide. Aldophosphamide + NADH + H+ <=> Alcophosphamide + NAD+ (R08281, EC 1.1.1.1). Catalysed by S-(hydroxymethyl)glutathione dehydrogenase / alcohol dehydrogenase: 106513238, 106513241, 106521258, 106521259, 106521260, 106521262, 106521263.
* Aldophosphamide => Carboxyphosphamide. Aldophosphamide + NAD+ + H2O <=> Carboxyphosphamide + NADH + H+ (R08282, EC 1.2.1.5). Catalysed by aldehyde dehydrogenase (NAD(P)+): aldh3b1 (106528997), aldh3b4 (106534142).
* Aldophosphamide => Carboxyphosphamide. Aldophosphamide + NADP+ + H2O <=> Carboxyphosphamide + NADPH + H+ (R08283, EC 1.2.1.5). Catalysed by aldehyde dehydrogenase (NAD(P)+): aldh3b1, aldh3b4.
* 2-Phenyl-1,3-propanediol monocarbamate => 3-Carbamoyl-2-phenylpropionaldehyde. 2-Phenyl-1,3-propanediol monocarbamate + NAD+ <=> 3-Carbamoyl-2-phenylpropionaldehyde + NADH + H+ (R08306, EC 1.1.1.1). Catalysed by S-(hydroxymethyl)glutathione dehydrogenase / alcohol dehydrogenase: 106513238, 106513241, 106521258, 106521259, 106521260, 106521262, 106521263.
* 3-Carbamoyl-2-phenylpropionaldehyde => 3-Carbamoyl-2-phenylpropionic acid. 3-Carbamoyl-2-phenylpropionaldehyde + NAD+ + H2O <=> 3-Carbamoyl-2-phenylpropionic acid + NADH + H+ (R08307, EC 1.2.1.5). Catalysed by aldehyde dehydrogenase (NAD(P)+): aldh3b1, aldh3b4.
* 4-Hydroxy-5-phenyltetrahydro-1,3-oxazin-2-one => 5-Phenyl-1,3-oxazinane-2,4-dione. 4-Hydroxy-5-phenyltetrahydro-1,3-oxazin-2-one + NAD+ <=> 5-Phenyl-1,3-oxazinane-2,4-dione + NADH + H+ (R08310, EC 1.1.1.1). Catalysed by S-(hydroxymethyl)glutathione dehydrogenase / alcohol dehydrogenase: 106513238, 106513241, 106521258, 106521259, 106521260, 106521262, 106521263.
* Didemethylcitalopram => Citalopram aldehyde. Didemethylcitalopram + H2O + Oxygen <=> Citalopram aldehyde + Ammonia + Hydrogen peroxide (R08348, EC 1.4.3.4). Catalysed by monoamine oxidase: si:ch211-127i16.2 (106513569), 106533442, 106535012.
* Demethylcitalopram => Citalopram aldehyde. Demethylcitalopram + Oxygen + H2O <=> Citalopram aldehyde + Methylamine + Hydrogen peroxide (R08347, EC 1.4.3.4). Catalysed by monoamine oxidase: si:ch211-127i16.2, 106533442, 106535012.
* Citalopram (USP/INN) => Citalopram aldehyde. Citalopram + Oxygen + H2O <=> Citalopram aldehyde + Dimethylamine + Hydrogen peroxide (R08346, EC 1.4.3.4). Catalysed by monoamine oxidase: si:ch211-127i16.2, 106533442, 106535012.
